Pathway: Non-homologous end-joining - Flavobacterium endoglycinae
KEGG pathway fen03450
Organism: Flavobacterium endoglycinae (Prokaryotes > Bacteria > Bacteroidota > Flavobacterium)
Genes are placed on KEGG's reference pathway by orthology. The organism may not use every step.
Class: Genetic Information Processing > Replication and repair

Nonhomologous end joining (NHEJ) eliminates DNA double-strand breaks (DSBs) by direct ligation. NHEJ involves binding of the KU heterodimer to double-stranded DNA ends, recruitment of DNA-PKcs (MRX complex in yeast), processing of ends, and recruitment of the DNA ligase IV (LIG4)-XRCC4 complex, which brings about ligation. A recent study shows that bacteria accomplish NHEJ using just two proteins (Ku and DNA ligase), whereas eukaryotes require many factors. NHEJ repairs DSBs at all stages of the cell cycle, bringing about the ligation of two DNA DSBs without the need for sequence homology, and so is error-prone.

## Genes
- J0383_00795: Ku protein [K10979]
- ligD (J0383_00790): DNA ligase [K01971; EC 6.5.1.1]
- ligD (J0383_19515): DNA ligase [K01971; EC 6.5.1.1]
